RAPGEF5: predicted functional interactions
Reactome functional interaction network. Organism: Homo sapiens.

RAPGEF5 has a predicted functional interaction (classifier score) with MRAS (0.92), PPP2R5D (0.89), RAP1A (0.95), RAPGEFL1 (0.89).